(R)-pantothenate biosynthesis in Bradyrhizobium australiense

Class: Cofactor biosynthesis. Proteins placed by automatic annotation (unreviewed entries).

Sub-pathway: (R)-pantoate from 3-methyl-2-oxobutanoate
Step 1 of 2: 3-methyl-2-oxobutanoate hydroxymethyltransferase (EC 2.1.2.11). Genes: panB (HCN58_14280, A0A7Y4LW43)
  (6R)-5,10-methylene-5,6,7,8-tetrahydrofolate + 3-methyl-2-oxobutanoate + H2O = 2-dehydropantoate + (6S)-5,6,7,8-tetrahydrofolate [RHEA:11824]
Step 2 of 2: 2-dehydropantoate 2-reductase (EC 1.1.1.169). Genes: HCN58_06985 (A0A7Y4GPG8), panE (HCN58_07450, A0A7Y4LUK8), HCN58_09620 (A0A7Y4LUZ1), HCN58_09535 (A0A7Y4LV65), HCN58_13375 (A0A7Y4LVV9)
  (R)-pantoate + NADP(+) = 2-dehydropantoate + NADPH + H(+) [RHEA:16233]

Sub-pathway: beta-alanine from L-aspartate
Step 1 of 1: aspartate 1-decarboxylase (EC 4.1.1.11). Genes: panD (HCN58_17595, A0A7Y4GT43)
  L-aspartate + H(+) = beta-alanine + CO2 [RHEA:19497]

Sub-pathway: (R)-pantothenate from (R)-pantoate and beta-alanine
Step 1 of 1: pantoate--beta-alanine ligase (AMP-forming) (EC 6.3.2.1). Genes: panC (HCN58_25385, A0A7Y4GVX5)
  (R)-pantoate + beta-alanine + ATP = (R)-pantothenate + AMP + diphosphate + H(+) [RHEA:10912]
